Sucrose biosynthesis in Lusitaniella coriacea LEGE 07157

Class: Glycan biosynthesis. Proteins placed by automatic annotation (unreviewed entries).

Sub-pathway: sucrose from D-fructose 6-phosphate and UDP-alpha-D-glucose
Step 2 of 2: sucrose-phosphate phosphatase (EC 3.1.3.24). Genes: IQ249_20710 (A0A8J7IWV5)
  sucrose 6(F)-phosphate + H2O = sucrose + phosphate [RHEA:19289]
